MapMan bin: Nutrient uptake > metal homeostasis > copper > regulation > bHLH-Ib-class iron/copper homeostasis regulator
Species: Beta vulgaris
Database: MapMan bin assignment (PLAZA 5.0)
Identifier: 25.4.3.1.3
Parent bin: Nutrient uptake > metal homeostasis > copper > regulation

Genes assigned to this bin (5):
EL10Ac3g07220, EL10Ac3g07221, EL10Ac3g07224, EL10Ac3g07228, EL10As5g23565
